Protein neddylation in Haemonchus contortus

Class: Protein modification. Proteins placed by automatic annotation (unreviewed entries).

Other members. Genes: A0A7I4YBA7, A0A7I4YBC3
